Protoheme biosynthesis in Hydatigera taeniaeformis

Class: Porphyrin-containing compound metabolism. Proteins placed by automatic annotation (unreviewed entries).

Other members. Genes: TTAC_LOCUS3992 (A0A0R3WTB7)
